Pathway: Folate biosynthesis - Cupriavidus cauae
KEGG pathway ccax00790
Organism: Cupriavidus cauae (Prokaryotes > Bacteria > Betaproteobacteria > Cupriavidus)
Derived from the reference map by orthology, which does not show that the pathway is active here.
Class: Metabolism > Metabolism of cofactors and vitamins

## Tetrahydrofolate biosynthesis, GTP => THF (module M00126, complete in this genome)
1) GTP => Formamidopyrimidine nucleoside triphosphate. GTP + H2O <=> Formamidopyrimidine nucleoside triphosphate (R00428, EC 3.5.4.16). Catalysed by GTP cyclohydrolase IA: KZ686_20105; GTP cyclohydrolase IB: folE2 (KZ686_14570).
2) Formamidopyrimidine nucleoside triphosphate => 2,5-Diaminopyrimidine nucleoside triphosphate. Formamidopyrimidine nucleoside triphosphate + H2O <=> 2,5-Diaminopyrimidine nucleoside triphosphate + Formate (R05046, EC 3.5.4.16). Catalysed by GTP cyclohydrolase IA: KZ686_20105; GTP cyclohydrolase IB: folE2.
3) 2,5-Diaminopyrimidine nucleoside triphosphate <=> 2,5-Diamino-6-(5'-triphosphoryl-3',4'-trihydroxy-2'-oxopentyl)-amino-4-oxopyrimidine (R05048, EC 3.5.4.16). Catalysed by GTP cyclohydrolase IA: KZ686_20105; GTP cyclohydrolase IB: folE2.
4) 2,5-Diamino-6-(5'-triphosphoryl-3',4'-trihydroxy-2'-oxopentyl)-amino-4-oxopyrimidine => 7,8-Dihydroneopterin 3'-triphosphate. 7,8-Dihydroneopterin 3'-triphosphate + H2O <=> 2,5-Diamino-6-(5'-triphosphoryl-3',4'-trihydroxy-2'-oxopentyl)-amino-4-oxopyrimidine (R04639, EC 3.5.4.16). Catalysed by GTP cyclohydrolase IA: KZ686_20105; GTP cyclohydrolase IB: folE2.
5) 7,8-Dihydroneopterin 3'-triphosphate => Dihydroneopterin phosphate. 7,8-Dihydroneopterin 3'-triphosphate + H2O <=> Dihydroneopterin phosphate + Diphosphate (R04638, EC 3.6.1.67). Catalysed by dihydroneopterin triphosphate diphosphatase: nudB (KZ686_06075).
6) Dihydroneopterin phosphate => 7,8-Dihydroneopterin. Reaction R04621. No gene is listed for this step.
  Alternative to steps 5-6: 7,8-Dihydroneopterin 3'-triphosphate => 7,8-Dihydroneopterin. 7,8-Dihydroneopterin 3'-triphosphate + 3 H2O <=> 7,8-Dihydroneopterin + 3 Orthophosphate (R04620, EC 3.1.3.1). Catalysed by alkaline phosphatase D: KZ686_16315.
7) 7,8-Dihydroneopterin => 6-(Hydroxymethyl)-7,8-dihydropterin. 7,8-Dihydroneopterin <=> Glycolaldehyde + 6-(Hydroxymethyl)-7,8-dihydropterin (R03504, EC 4.1.2.25). Catalysed by 7,8-dihydroneopterin aldolase/epimerase/oxygenase: KZ686_04840.
8) 6-(Hydroxymethyl)-7,8-dihydropterin => 6-Hydroxymethyl-7,8-dihydropterin diphosphate. ATP + 6-(Hydroxymethyl)-7,8-dihydropterin <=> AMP + 6-Hydroxymethyl-7,8-dihydropterin diphosphate (R03503, EC 2.7.6.3). Catalysed by 2-amino-4-hydroxy-6-hydroxymethyldihydropteridine diphosphokinase: folK (KZ686_00640).
9) From the product of step 7: 6-(Hydroxymethyl)-7,8-dihydropterin => Dihydropteroate. 6-(Hydroxymethyl)-7,8-dihydropterin + 4-Aminobenzoate <=> Dihydropteroate + H2O (R03066, EC 2.5.1.15). Catalysed by dihydropteroate synthase: folP (KZ686_13485).
10) From the product of step 8: 6-Hydroxymethyl-7,8-dihydropterin diphosphate => Dihydropteroate. 6-Hydroxymethyl-7,8-dihydropterin diphosphate + 4-Aminobenzoate <=> Diphosphate + Dihydropteroate (R03067, EC 2.5.1.15). Catalysed by dihydropteroate synthase: folP.
11) Dihydropteroate => Dihydrofolate. ATP + Dihydropteroate + L-Glutamate <=> ADP + Orthophosphate + Dihydrofolate (R02237, EC 6.3.2.12, 6.3.2.17). Catalysed by dihydrofolate synthase / folylpolyglutamate synthase: folC (KZ686_14185).
12) Dihydrofolate <=> Tetrahydrofolate. Tetrahydrofolate + NAD+ <=> Dihydrofolate + NADH + H+ (R00936, EC 1.5.1.3). Catalysed by dihydrofolate reductase: KZ686_14415. Alternatively: Tetrahydrofolate + NADP+ <=> Dihydrofolate + NADPH + H+ (R00939, EC 1.5.1.3). Catalysed by dihydrofolate reductase: KZ686_14415.

## PreQ1 biosynthesis, GTP => 7-Aminomethyl-7-deazaguanine (module M00988, complete in this genome)
1) GTP => Formamidopyrimidine nucleoside triphosphate. Reaction R00428 (KZ686_20105, folE2), as in step 1 of module M00126.
2) Formamidopyrimidine nucleoside triphosphate => 2,5-Diaminopyrimidine nucleoside triphosphate. Reaction R05046 (KZ686_20105, folE2), as in step 2 of module M00126.
3) 2,5-Diaminopyrimidine nucleoside triphosphate => 2,5-Diamino-6-(5'-triphosphoryl-3',4'-trihydroxy-2'-oxopentyl)-amino-4-oxopyrimidine. Reaction R05048 (KZ686_20105, folE2), as in step 3 of module M00126.
4) 2,5-Diamino-6-(5'-triphosphoryl-3',4'-trihydroxy-2'-oxopentyl)-amino-4-oxopyrimidine => 7,8-Dihydroneopterin 3'-triphosphate. Reaction R04639 (KZ686_20105, folE2), as in step 4 of module M00126.
5) 7,8-Dihydroneopterin 3'-triphosphate => 6-Carboxy-5,6,7,8-tetrahydropterin. 7,8-Dihydroneopterin 3'-triphosphate + H2O <=> 6-Carboxy-5,6,7,8-tetrahydropterin + Acetaldehyde + Triphosphate (R09959, EC 4.1.2.50). Catalysed by 6-pyruvoyltetrahydropterin/6-carboxytetrahydropterin synthase: queD (KZ686_11970).
6) 6-Carboxy-5,6,7,8-tetrahydropterin => 7-Carboxy-7-carbaguanine. 6-Carboxy-5,6,7,8-tetrahydropterin <=> 7-Carboxy-7-carbaguanine + Ammonia (R10002, EC 4.3.99.3). Catalysed by 7-carboxy-7-deazaguanine synthase: queE (KZ686_11975).
7) 7-Carboxy-7-carbaguanine => 7-Cyano-7-carbaguanine. 2 ATP + Ammonia + 7-Carboxy-7-carbaguanine <=> 2 AMP + 2 Diphosphate + 7-Cyano-7-carbaguanine (R09978, EC 6.3.4.20). Catalysed by 7-cyano-7-deazaguanine synthase: queC (KZ686_07140).
8) 7-Cyano-7-carbaguanine => 7-Aminomethyl-7-carbaguanine. 7-Aminomethyl-7-carbaguanine + 2 NADP+ <=> 7-Cyano-7-carbaguanine + 2 NADPH + 2 H+ (R07605, EC 1.7.1.13). Catalysed by 7-cyano-7-deazaguanine reductase: queF (KZ686_05940).

## Molybdenum cofactor biosynthesis, GTP => molybdenum cofactor (module M00880, complete in this genome)
1) GTP => (8S)-3',8-Cyclo-7,8-dihydroguanosine 5'-triphosphate. GTP + S-Adenosyl-L-methionine + Reduced acceptor <=> (8S)-3',8-Cyclo-7,8-dihydroguanosine 5'-triphosphate + 5'-Deoxyadenosine + L-Methionine + Acceptor (R09394, EC 4.1.99.22). Catalysed by GTP 3',8-cyclase: moaA (KZ686_14085).
2) (8S)-3',8-Cyclo-7,8-dihydroguanosine 5'-triphosphate => Precursor Z. (8S)-3',8-Cyclo-7,8-dihydroguanosine 5'-triphosphate + H2O <=> Precursor Z + Diphosphate (R11372, EC 4.6.1.17). Catalysed by cyclic pyranopterin monophosphate synthase: moaC (KZ686_15395).
3) Precursor Z => Molybdopterin. Precursor Z + 2 Thiocarboxy-[sulfur-carrier protein] <=> Molybdopterin + 2 Sulfur-carrier protein (R09395, EC 2.8.1.12). Catalysed by molybdopterin synthase catalytic subunit: moaE (KZ686_12660).
4) Molybdopterin => Adenylated molybdopterin. ATP + Molybdopterin <=> Diphosphate + Adenylated molybdopterin (R09726, EC 2.7.7.75). Catalysed by molybdopterin adenylyltransferase: mog (KZ686_14430).
5) Adenylated molybdopterin => Molybdoenzyme molybdenum cofactor. Adenylated molybdopterin + Molybdate <=> Molybdoenzyme molybdenum cofactor + AMP + H2O (R09735, EC 2.10.1.1). Catalysed by molybdopterin molybdotransferase: KZ686_12670, KZ686_14095.

## Further reactions
  GTP => 2,5-Diamino-6-(5-phospho-D-ribosylamino)pyrimidin-4(3H)-one. GTP + 4 H2O <=> Formate + 2,5-Diamino-6-(5-phospho-D-ribosylamino)pyrimidin-4(3H)-one + 2 Orthophosphate (R00425, EC 3.5.4.25). Catalysed by GTP cyclohydrolase II: ribA (KZ686_16590); 3,4-dihydroxy 2-butanone 4-phosphate synthase / GTP cyclohydrolase II: ribB (KZ686_07050).
  7,8-Dihydroneopterin 3'-triphosphate => 6-Pyruvoyltetrahydropterin. 7,8-Dihydroneopterin 3'-triphosphate <=> 6-Pyruvoyltetrahydropterin + Triphosphate (R04286, EC 4.2.3.12). Catalysed by 6-pyruvoyltetrahydropterin/6-carboxytetrahydropterin synthase: queD.
  7,8-Dihydroneopterin => 7,8-Dihydroxanthopterin. 7,8-Dihydroneopterin + Oxygen <=> 7,8-Dihydroxanthopterin + Formate + Glycolaldehyde (R11037, EC 1.13.11.81). Catalysed by 7,8-dihydroneopterin aldolase/epimerase/oxygenase: KZ686_04840.
  7,8-Dihydroneopterin <=> 7,8-Dihydromonapterin (R11073, EC 5.1.99.8). Catalysed by 7,8-dihydroneopterin aldolase/epimerase/oxygenase: KZ686_04840.
  Dihydrofolate <=> Folate. Dihydrofolate + NAD+ <=> Folate + NADH + H+ (R02235, EC 1.5.1.3). Catalysed by dihydrofolate reductase: KZ686_14415.
  Folate => Tetrahydrofolate. Tetrahydrofolate + 2 NAD+ <=> Folate + 2 NADH + 2 H+ (R00937, EC 1.5.1.3). Catalysed by dihydrofolate reductase: KZ686_14415.
  Tetrahydrofolate <=> THF-L-glutamate. ATP + Tetrahydrofolate + L-Glutamate <=> ADP + Orthophosphate + THF-L-glutamate (R00942, EC 6.3.2.17). Catalysed by dihydrofolate synthase / folylpolyglutamate synthase: folC.
  Folate => Tetrahydrofolate. Tetrahydrofolate + 2 NADP+ <=> Folate + 2 NADPH + 2 H+ (R00940, EC 1.5.1.3). Catalysed by dihydrofolate reductase: KZ686_14415.
  Dihydrofolate <=> Folate. Dihydrofolate + NADP+ <=> Folate + NADPH + H+ (R02236, EC 1.5.1.3). Catalysed by dihydrofolate reductase: KZ686_14415.
  Tetrahydrobiopterin => 4a-Hydroxytetrahydrobiopterin. L-Phenylalanine + Tetrahydrobiopterin + Oxygen <=> L-Tyrosine + 4a-Hydroxytetrahydrobiopterin (R07211, EC 1.14.16.1). Catalysed by phenylalanine-4-hydroxylase: phhA (KZ686_03345).
  4a-Hydroxytetrahydrobiopterin => Dihydrobiopterin. 4a-Hydroxytetrahydrobiopterin <=> Dihydrobiopterin + H2O (R04734, EC 4.2.1.96). Catalysed by 4a-hydroxytetrahydrobiopterin dehydratase: KZ686_03350.
  7,8-Dihydrobiopterin => Tetrahydrobiopterin. Tetrahydrobiopterin + NADP+ <=> 7,8-Dihydrobiopterin + NADPH + H+ (R11765, EC 1.5.1.3). Catalysed by dihydrofolate reductase: KZ686_14415.
  Molybdoenzyme molybdenum cofactor => Guanylyl molybdenum cofactor. Molybdoenzyme molybdenum cofactor + GTP <=> Guanylyl molybdenum cofactor + Diphosphate (R11581, EC 2.7.7.77). Catalysed by molybdenum cofactor guanylyltransferase: mobA (KZ686_14090).
  Molybdoenzyme molybdenum cofactor => Cytidylyl molybdenum cofactor. Molybdoenzyme molybdenum cofactor + CTP <=> Cytidylyl molybdenum cofactor + Diphosphate (R11582, EC 2.7.7.76). Catalysed by molybdenum cofactor cytidylyltransferase: KZ686_05965.
  Chorismate => 4-Amino-4-deoxychorismate. Chorismate + L-Glutamine <=> 4-Amino-4-deoxychorismate + L-Glutamate (R01716, EC 2.6.1.85). Catalysed by para-aminobenzoate synthetase / 4-amino-4-deoxychorismate lyase: KZ686_00665.
  4-Amino-4-deoxychorismate => 4-Aminobenzoate. 4-Amino-4-deoxychorismate <=> 4-Aminobenzoate + Pyruvate (R05553, EC 4.1.3.38). Catalysed by para-aminobenzoate synthetase / 4-amino-4-deoxychorismate lyase: KZ686_00665.
  THF-polyglutamate <=> THF-polyglutamate. ATP + THF-polyglutamate(n) + L-Glutamate <=> ADP + Orthophosphate + THF-polyglutamate(n+1) (R04241, EC 6.3.2.17). Catalysed by dihydrofolate synthase / folylpolyglutamate synthase: folC.

## Compounds on the reference map, across all species
GTP; Tetrahydrofolate; 5-Phospho-alpha-D-ribose 1-diphosphate; 4-Hydroxybenzoate; Chorismate; Glycolaldehyde; Dihydrobiopterin; Tetrahydrobiopterin; Dihydrofolate; Folate; 4-Aminobenzoate; Sepiapterin; Dihydropteroate; 5,6,7,8-Tetrahydromethanopterin; 6-(Hydroxymethyl)-7,8-dihydropterin; 2,5-Diamino-6-(5-phospho-D-ribosylamino)pyrimidin-4(3H)-one; Pyrimidodiazepine; 7,8-Dihydrobiopterin; THF-polyglutamate; 6-Pyruvoyltetrahydropterin; 6-Lactoyl-5,6,7,8-tetrahydropterin; 6-Hydroxymethyl-7,8-dihydropterin diphosphate; 7,8-Dihydroneopterin; 7,8-Dihydroneopterin 3'-triphosphate; Formamidopyrimidine nucleoside triphosphate; 2,5-Diaminopyrimidine nucleoside triphosphate; Molybdopterin; Dihydroneopterin phosphate; Neopterin; 7,8-Dihydromethanopterin; 2,5-Diamino-6-(5'-triphosphoryl-3',4'-trihydroxy-2'-oxopentyl)-amino-4-oxopyrimidine; Biopterin; THF-L-glutamate; 4-Amino-4-deoxychorismate; 4a-Hydroxytetrahydrobiopterin; 7-Cyano-7-carbaguanine; 7-Aminomethyl-7-carbaguanine; Molybdoenzyme molybdenum cofactor; Precursor Z; Tetrahydrosarcinapterin; Adenylated molybdopterin; Guanylyl molybdenum cofactor; 6-Carboxy-5,6,7,8-tetrahydropterin; 7-Carboxy-7-carbaguanine; L-threo-Tetrahydrobiopterin; 4-(beta-D-Ribofuranosyl)aniline 5'-phosphate; N-[(7,8-Dihydropterin-6-yl)methyl]-4-(beta-D-ribofuranosyl)aniline 5'-phosphate; 7,8-Dihydroneopterin 2'-phosphate; 7,8-Dihydroneopterin 2',3'-cyclic phosphate; 5,6,7,8-Tetrahydromonapterin; 7,8-Dihydromonapterin; 7,8-Dihydroxanthopterin; 7,8-Dihydromonapterin 3'-triphosphate; 4-(beta-D-Ribofuranosyl)phenol 5'-phosphate; (8S)-3',8-Cyclo-7,8-dihydroguanosine 5'-triphosphate; Cytidylyl molybdenum cofactor; Thio-molybdenum cofactor; 6-(1'-Hydroxy-2'-oxopropyl)-tetrahydropterin

## Modules complete in this genome
  Tetrahydrofolate biosynthesis, GTP => THF (M00126)
  Molybdenum cofactor biosynthesis, GTP => molybdenum cofactor (M00880)
  PreQ1 biosynthesis, GTP => 7-Aminomethyl-7-deazaguanine (M00988)

## Related pathways
  Purine metabolism; Benzoate degradation; Phenylalanine, tyrosine and tryptophan biosynthesis; One carbon pool by folate; Methane metabolism
